5-phospho-alpha-D-ribose 1-diphosphate biosynthesis in Natronococcus occultus SP4

Class: Metabolic intermediate biosynthesis. Proteins placed by automatic annotation (unreviewed entries).

Sub-pathway: 5-phospho-alpha-D-ribose 1-diphosphate from D-ribose 5-phosphate (route I)
Step 1 of 1: ribose-phosphate diphosphokinase (EC 2.7.6.1). Genes: prs (Natoc_0071, L0JVR9)
  D-ribose 5-phosphate + ATP = 5-phospho-alpha-D-ribose 1-diphosphate + AMP + H(+) [RHEA:15609]
